Organism: Zostera marina
Source: MapMan bin assignment (PLAZA 5.0)

Genes assigned to this bin (1):
- Zosma06g27570

MapMan bin: Vesicle trafficking > post-Golgi trafficking > vesicle tethering > HOPS/CORVET tethering complexes > component VPS16/VCL1
Identifier: 22.3.4.9.2
Parent bin: Vesicle trafficking > post-Golgi trafficking > vesicle tethering > HOPS/CORVET tethering complexes
